Carbon fixation pathways in prokaryotes - Cupriavidus malaysiensis
KEGG pathway cup00720
Organism: Cupriavidus malaysiensis (Prokaryotes > Bacteria > Betaproteobacteria > Cupriavidus)
Projected from a reference pathway through KEGG orthologs, so not all of it need apply to this organism.
Only part of this genome's gene assignments is listed here.
Class: Metabolism > Energy metabolism

[Phosphate acetyltransferase-acetate kinase pathway, acetyl-CoA => acetate (module M00579, complete in this genome)]
Step 1: Acetyl-CoA <=> Acetyl phosphate. Acetyl-CoA + Orthophosphate <=> CoA + Acetyl phosphate (R00230, EC 2.3.1.8). Catalysed by phosphate acetyltransferase: BKK80_05135, BKK80_30930.
Step 2: Acetyl phosphate <=> Acetate. ATP + Acetate <=> ADP + Acetyl phosphate (R00315, EC 2.7.2.1). Catalysed by acetate kinase: BKK80_05130.

[Reductive citrate cycle (Arnon-Buchanan cycle) (module M00173, partly present)]
Step 1: Acetyl-CoA => Pyruvate. Reaction R01196 or R10866.
Step 2: Pyruvate => Phosphoenolpyruvate. ATP + Pyruvate + H2O <=> AMP + Phosphoenolpyruvate + Orthophosphate (R00199, EC 2.7.9.2). Catalysed by pyruvate, water dikinase: BKK80_10115.
Step 3: Phosphoenolpyruvate => Oxaloacetate. Orthophosphate + Oxaloacetate <=> H2O + Phosphoenolpyruvate + CO2 (R00345, EC 4.1.1.31). Catalysed by phosphoenolpyruvate carboxylase: BKK80_17140.
- Alternative to steps 2-3: Pyruvate => Oxaloacetate. ATP + Pyruvate + HCO3- <=> ADP + Orthophosphate + Oxaloacetate (R00344, EC 6.4.1.1). Catalysed by pyruvate carboxylase: BKK80_29070.
Step 4: Oxaloacetate => (S)-Malate. (S)-Malate + NAD+ <=> Oxaloacetate + NADH + H+ (R00342, EC 1.1.1.37). Catalysed by malate dehydrogenase: BKK80_15905.
Step 5: (S)-Malate <=> Fumarate. (S)-Malate <=> Fumarate + H2O (R01082, EC 4.2.1.2). Catalysed by fumarate hydratase, class I: BKK80_15410; fumarate hydratase, class II: fumC (BKK80_21450), BKK80_34475.
Step 6: Fumarate <=> Succinate. Quinone + Succinate <=> Hydroquinone + Fumarate (R02164, EC 1.3.5.1). Catalysed by succinate dehydrogenase flavoprotein subunit: BKK80_15885; succinate dehydrogenase iron-sulfur subunit: BKK80_15880; succinate dehydrogenase cytochrome b subunit: BKK80_15895; succinate dehydrogenase membrane anchor subunit: BKK80_15890.
Step 7: Succinate => Succinyl-CoA. ATP + Succinate + CoA <=> ADP + Orthophosphate + Succinyl-CoA (R00405, EC 6.2.1.5). Catalysed by succinyl-CoA synthetase alpha subunit: BKK80_04680; succinyl-CoA synthetase beta subunit: BKK80_04675.
Step 8: Succinyl-CoA => 2-Oxoglutarate. Reaction R01197.
Step 9: 2-Oxoglutarate => Isocitrate. Isocitrate + NADP+ <=> 2-Oxoglutarate + CO2 + NADPH + H+ (R00267, EC 1.1.1.42). Catalysed by isocitrate dehydrogenase: BKK80_17700, BKK80_24610.
Step 10: Isocitrate => cis-Aconitate. Isocitrate <=> cis-Aconitate + H2O (R01900, EC 4.2.1.3). Catalysed by aconitate hydratase: BKK80_15930; aconitate hydratase 2 / 2-methylisocitrate dehydratase: BKK80_31940.
Step 11: cis-Aconitate => Citrate. Citrate <=> cis-Aconitate + H2O (R01325, EC 4.2.1.3). Catalysed by aconitate hydratase: BKK80_15930; aconitate hydratase 2 / 2-methylisocitrate dehydratase: BKK80_31940.
Step 12: Citrate => (3S)-Citryl-CoA. Reaction R01322.
Step 13: (3S)-Citryl-CoA => Oxaloacetate + Acetyl-CoA. Reaction R00354.

[Further reactions]
- Acetyl-CoA => Malonyl-CoA. ATP + Acetyl-CoA + HCO3- <=> ADP + Orthophosphate + Malonyl-CoA (R00742, EC 6.4.1.2). Catalysed by acetyl-CoA carboxylase, biotin carboxylase subunit: BKK80_18265; acetyl-CoA carboxylase carboxyl transferase subunit alpha: BKK80_09265; acetyl-CoA carboxylase carboxyl transferase subunit beta: BKK80_15785; acetyl-CoA carboxylase biotin carboxyl carrier protein: BKK80_02910, BKK80_18260, BKK80_23205.
- 3-Methylfumaryl-CoA => (3S)-Citramalyl-CoA. 3-Methylfumaryl-CoA + H2O <=> (3S)-Citramalyl-CoA (R09282, EC 4.2.1.153). Catalysed by 3-methylfumaryl-CoA hydratase: BKK80_23050, BKK80_23835, BKK80_25505.
- Acetoacetyl-CoA => Acetyl-CoA. 2 Acetyl-CoA <=> CoA + Acetoacetyl-CoA (R00238, EC 2.3.1.16, 2.3.1.9). Catalysed by acetyl-CoA C-acetyltransferase: BKK80_02570, BKK80_10390, BKK80_11480, BKK80_12820, BKK80_12860, BKK80_23415, BKK80_25525, BKK80_26580, BKK80_29085, BKK80_30200, BKK80_34010.
- 10-Formyltetrahydrofolate => 5,10-Methenyltetrahydrofolate. 5,10-Methenyltetrahydrofolate + H2O <=> 10-Formyltetrahydrofolate + H+ (R01655, EC 3.5.4.9). Catalysed by methylenetetrahydrofolate dehydrogenase (NADP+) / methenyltetrahydrofolate cyclohydrolase: BKK80_13150.
- 5,10-Methenyltetrahydrofolate => 5,10-Methylenetetrahydrofolate. 5,10-Methylenetetrahydrofolate + NADP+ <=> 5,10-Methenyltetrahydrofolate + NADPH (R01220, EC 1.5.1.5). Catalysed by methylenetetrahydrofolate dehydrogenase (NADP+) / methenyltetrahydrofolate cyclohydrolase: BKK80_13150.
- 5,10-Methylenetetrahydrofolate => 5-Methyltetrahydrofolate. 5-Methyltetrahydrofolate + NAD+ <=> 5,10-Methylenetetrahydrofolate + NADH + H+ (R07168, EC 1.5.1.54). Catalysed by methylenetetrahydrofolate reductase (NADH): BKK80_02940.
- Acetate => Acetyl-CoA. ATP + Acetate + CoA <=> AMP + Diphosphate + Acetyl-CoA (R00235, EC 6.2.1.1). Catalysed by acetyl-CoA synthetase: BKK80_08100, BKK80_15405, BKK80_22745, BKK80_25330.

[Modules complete in this genome]
- Phosphate acetyltransferase-acetate kinase pathway, acetyl-CoA => acetate (M00579)
